A KEGG organism pathway
Organism: Kytococcus sedentarius (Prokaryotes > Bacteria > Actinomycetota > Kytococcus)
Derived from the reference map by orthology, which does not show that the pathway is active here.
Only part of this genome's gene assignments is listed here.

[Genes]
- Ksed_16600: Phospho-N-acetylmuramoyl-pentapeptide-transferase [K01000; EC 2.7.8.13]
- Ksed_07450: alanine racemase [K01775; EC 5.1.1.1]
- Ksed_10770: D-alanine--D-alanine ligase [K01921; EC 6.3.2.4]
- Ksed_16610: UDP-N-acetylmuramoyl-tripeptide--D-alanyl-D-alanine ligase [K01929; EC 6.3.2.10]
- Ksed_16570: UDP-N-acetylglucosamine--N-acetylmuramyl-(pentapeptide) pyrophosphoryl-undecaprenol N-acetylglucosamine transferase [K02563; EC 2.4.1.227]
- Ksed_26740: UDP-N-acetylglucosamine:LPS N-acetylglucosamine transferase [K02563; EC 2.4.1.227]
- Ksed_17500: D-alanyl-D-alanine carboxypeptidase [K07260; EC 3.4.17.14]
- Ksed_22940: D-alanyl-D-alanine dipeptidase [K08641; EC 3.4.13.22]

The pathway described above: Vancomycin resistance - Kytococcus sedentarius
KEGG pathway kse01502
Class: Human Diseases > Drug resistance: antimicrobial

Vancomycin (VCM) is a glycopeptide antibiotic agent that inhibits the synthesis of peptidolgycan in the production of bacterial cell walls. It is active in most Gram-positive bacteria and acts by binding to the D-Ala-D-Ala C-terminus of pentapeptide, thus blocking the addition of subunits to the peptidoglycan backbone. The resistance to VCM was first described among enterococci in the late 1980s in Europe. Subsequently, vancomycin-resistant enteococci (VRE) have been observed in many countries. The genes encoding resistance are carried on plasmids that can tranfer themselves from cell to cell and on tranponsons that can jump from plamids to the chromosome. Up to now, at least six resistance operon types are characterized, namely VanA, VanB, VanC, VanD, VanE and VanG. The VanA and VanB operons are detected on plasmids or in the chromosome, whereas the rest are found in the chromosome. In addition, Streptomyces, which is non-pathogenic, non-glycopeptide-producing actinomycete, also shows high-level resistance to VCM. In Streptomyces, novel genes (vanK and vanJ) are characterized with no counterparts found in the resistance clusters of pathogenic bacteria. The expression of vancomycin resistance pathway is induced by the VanS-VanR two component system, and D-Ala-D-Lac or D-Ala-D-Ser dipsipeptides are formed in place of D-Ala-D-Ala dipeptide. Thus, VCM cannot bind to pentadepsipeptide[D-Lac] or pentadepsipeptide[D-Ser]. The D-Ala-D-Lac variation shows high levels of resistance to VCM, especially in VanA type, wheras the D-Ala-D-Ser variation shows low levels of resistance. The modified pepidoglycan can interact with cross-linking enzymes (PBPs), thus cell wall is successfully formed.
